Carbon fixation in photosynthetic organisms - Aerococcus urinaehominis
KEGG pathway auh00710
Organism: Aerococcus urinaehominis (Prokaryotes > Bacteria > Bacilli > Aerococcus)
Projected from a reference pathway through KEGG orthologs, so not all of it need apply to this organism.
Class: Metabolism > Energy metabolism

Reactions
3-Phospho-D-glycerate => 3-Phospho-D-glyceroyl phosphate. ATP + 3-Phospho-D-glycerate <=> ADP + 3-Phospho-D-glyceroyl phosphate (R01512, EC 2.7.2.3). Catalysed by phosphoglycerate kinase: AWM75_01745.
3-Phospho-D-glyceroyl phosphate => D-Glyceraldehyde 3-phosphate. D-Glyceraldehyde 3-phosphate + Orthophosphate + NAD+ <=> 3-Phospho-D-glyceroyl phosphate + NADH + H+ (R01061, EC 1.2.1.12). Catalysed by glyceraldehyde 3-phosphate dehydrogenase (phosphorylating): AWM75_01750.
D-Glyceraldehyde 3-phosphate <=> Glycerone phosphate (R01015, EC 5.3.1.1). Catalysed by triosephosphate isomerase (TIM): tpiA (AWM75_01740).
D-Fructose 1,6-bisphosphate => D-Fructose 6-phosphate. D-Fructose 1,6-bisphosphate + H2O <=> D-Fructose 6-phosphate + Orthophosphate (R00762, EC 3.1.3.11). Catalysed by fructose-1,6-bisphosphatase III: AWM75_01695.
D-Ribose 5-phosphate <=> D-Ribulose 5-phosphate (R01056, EC 5.3.1.6). Catalysed by ribose 5-phosphate isomerase A: AWM75_01105.
D-Xylulose 5-phosphate => D-Ribulose 5-phosphate. D-Ribulose 5-phosphate <=> D-Xylulose 5-phosphate (R01529, EC 5.1.3.1). Catalysed by ribulose-phosphate 3-epimerase: AWM75_02700, AWM75_07915.
